Heparin biosynthesis in Caenorhabditis tropicalis

Class: Glycan metabolism. Proteins placed by automatic annotation (unreviewed entries).

Member: heparosan-N-sulfate-glucuronate 5-epimerase (EC 5.1.3.17). Genes: A0A1I7V365
  [heparosan-N-sulfate](n) = [heparan-N-sulfate](n) [RHEA:20197]
Other members. Genes: A0A1I7TVG8
